A KEGG organism pathway
Organism: Raphanus sativus (radish) (Eukaryotes > Plants > Eudicots > Mustard family)
The steps and any description are KEGG's general ones. This genome's genes are matched to them by orthology.

Reaction sequence 1 (genes listed for only part of it):
1. (6Z,9Z,12Z,15Z,18Z,21Z)-Tetracosahexaenoyl-CoA => (2E,6Z,9Z,12Z,15Z,18Z,21Z)-Tetracosaheptaenoyl-CoA. (6Z,9Z,12Z,15Z,18Z,21Z)-Tetracosahexaenoyl-CoA + Oxygen <=> (2E,6Z,9Z,12Z,15Z,18Z,21Z)-Tetracosaheptaenoyl-CoA + Hydrogen peroxide (R07934, EC 1.3.3.6). Catalysed by acyl-CoA oxidase: 108805780, 108813026, 108813035, 108826546, 108830931, 108832022, 108842419, 108844746, 108849033, 108863431, 130509466.
2. (2E,6Z,9Z,12Z,15Z,18Z,21Z)-Tetracosaheptaenoyl-CoA => (3R,6Z,9Z,12Z,15Z,18Z,21Z)-3-Hydroxytetracosahexaenoyl-CoA. Reaction R07935. No gene is listed for this step.
3. (3R,6Z,9Z,12Z,15Z,18Z,21Z)-3-Hydroxytetracosahexaenoyl-CoA => (6Z,9Z,12Z,15Z,18Z,21Z)-3-Oxotetracosahexaenoyl-CoA. Reaction R07936. No gene is listed for this step.
4. (6Z,9Z,12Z,15Z,18Z,21Z)-3-Oxotetracosahexaenoyl-CoA => (4Z,7Z,10Z,13Z,16Z,19Z)-Docosahexaenoyl-CoA. (4Z,7Z,10Z,13Z,16Z,19Z)-Docosahexaenoyl-CoA + Acetyl-CoA <=> CoA + (6Z,9Z,12Z,15Z,18Z,21Z)-3-Oxotetracosahexaenoyl-CoA (R07937, EC 2.3.1.16). Catalysed by acetyl-CoA acyltransferase 1: 108812689, 108832790, 108844080, 108855575, 130503234.
5. New starting compound: (6Z,9Z,12Z,15Z,18Z)-Tetracosapentaenoyl-CoA => (2E,6Z,9Z,12Z,15Z,18Z)-Tetracosahexaenoyl-CoA. (6Z,9Z,12Z,15Z,18Z)-Tetracosapentaenoyl-CoA + Oxygen <=> (2E,6Z,9Z,12Z,15Z,18Z)-Tetracosahexaenoyl-CoA + Hydrogen peroxide (R07950, EC 1.3.3.6). Catalysed by acyl-CoA oxidase: 108805780, 108813026, 108813035, 108826546, 108830931, 108832022, 108842419, 108844746, 108849033, 108863431, 130509466.
6. (2E,6Z,9Z,12Z,15Z,18Z)-Tetracosahexaenoyl-CoA => (3R,6Z,9Z,12Z,15Z,18Z)-3-Hydroxytetracosapentaenoyl-CoA. Reaction R07951. No gene is listed for this step.
7. (3R,6Z,9Z,12Z,15Z,18Z)-3-Hydroxytetracosapentaenoyl-CoA => (6Z,9Z,12Z,15Z,18Z)-3-Oxotetracosapentaenoyl-CoA. Reaction R07952. No gene is listed for this step.
8. (6Z,9Z,12Z,15Z,18Z)-3-Oxotetracosapentaenoyl-CoA => (4Z,7Z,10Z,13Z,16Z)-Docosapentaenoyl-CoA. (4Z,7Z,10Z,13Z,16Z)-Docosapentaenoyl-CoA + Acetyl-CoA <=> CoA + (6Z,9Z,12Z,15Z,18Z)-3-Oxotetracosapentaenoyl-CoA (R07953, EC 2.3.1.16). Catalysed by acetyl-CoA acyltransferase 1: 108812689, 108832790, 108844080, 108855575, 130503234.

Further reactions:
(4Z,7Z,10Z,13Z,16Z,19Z)-Docosahexaenoyl-CoA => (4Z,7Z,10Z,13Z,16Z,19Z)-Docosahexaenoic acid. (4Z,7Z,10Z,13Z,16Z,19Z)-Docosahexaenoyl-CoA + H2O <=> CoA + (4Z,7Z,10Z,13Z,16Z,19Z)-Docosahexaenoic acid (R08180, EC 3.1.2.2). Catalysed by acyl-coenzyme A thioesterase 1/2/4: 108825365, 108836470, 108836966, 108844512.
Palmitoyl-CoA => Hexadecanoic acid. Palmitoyl-CoA + H2O <=> CoA + Hexadecanoic acid (R01274, EC 3.1.2.2). Catalysed by acyl-coenzyme A thioesterase 1/2/4: 108825365, 108836470, 108836966, 108844512.
Octadecanoyl-[acyl-carrier protein] => Oleoyl-[acyl-carrier protein]. Octadecanoyl-[acyl-carrier protein] + 2 Reduced ferredoxin + Oxygen + 2 H+ <=> Oleoyl-[acyl-carrier protein] + 2 Oxidized ferredoxin + 2 H2O (R03370, EC 1.14.19.2). Catalysed by acyl-[acyl-carrier protein] desaturase: 108805325, 108813074, 108814102, 108817491, 108835283, 108847440, 108855347.
3-Oxostearoyl-CoA + NADPH + H+ => NADP+ + 3-Hydroxyoctadecanoyl-CoA. 3-Oxostearoyl-CoA + NADPH + H+ <=> 3-Hydroxyoctadecanoyl-CoA + NADP+ (R07759, EC 1.1.1.330). Catalysed by 17beta-estradiol 17-dehydrogenase / very-long-chain 3-oxoacyl-CoA reductase: 108818232, 108818237, 108860982.
3-Hydroxyoctadecanoyl-CoA => (2E)-Octadecenoyl-CoA. 3-Hydroxyoctadecanoyl-CoA <=> (2E)-Octadecenoyl-CoA + H2O (R07760, EC 4.2.1.134). Catalysed by very-long-chain (3R)-3-hydroxyacyl-CoA dehydratase: 108817701, 108829467, 108844366.
NADPH + H+ + (2E)-Octadecenoyl-CoA => Stearoyl-CoA. (2E)-Octadecenoyl-CoA + NADPH + H+ <=> Stearoyl-CoA + NADP+ (R07761, EC 1.3.1.93). Catalysed by very-long-chain enoyl-CoA reductase: 108805403.
Oleoyl-CoA => (9Z)-Octadecenoic acid. Oleoyl-CoA + H2O <=> CoA + (9Z)-Octadecenoic acid (R08176, EC 3.1.2.2). Catalysed by acyl-coenzyme A thioesterase 1/2/4: 108825365, 108836470, 108836966, 108844512.
Links Oleoyl-CoA and Linoleoyl-CoA. Oleoyl-CoA + 2 Ferrocytochrome b5 + Oxygen + 2 H+ <=> Linoleoyl-CoA + 2 Ferricytochrome b5 + 2 H2O (R11043, EC 1.14.19.6). Catalysed by omega-6 fatty acid desaturase / acyl-lipid omega-6 desaturase (Delta-12 desaturase): 108862913, 130497099, 130504985.
gamma-Linolenoyl-CoA => (6Z,9Z,12Z)-Octadecatrienoic acid. gamma-Linolenoyl-CoA + H2O <=> CoA + (6Z,9Z,12Z)-Octadecatrienoic acid (R08181, EC 3.1.2.2). Catalysed by acyl-coenzyme A thioesterase 1/2/4: 108825365, 108836470, 108836966, 108844512.
Linoleoyl-CoA => Linoleate. Linoleoyl-CoA + H2O <=> CoA + Linoleate (R08177, EC 3.1.2.2). Catalysed by acyl-coenzyme A thioesterase 1/2/4: 108825365, 108836470, 108836966, 108844512.
(9Z,12Z,15Z)-Octadecatrienoyl-CoA => (9Z,12Z,15Z)-Octadecatrienoic acid. (9Z,12Z,15Z)-Octadecatrienoyl-CoA + H2O <=> CoA + (9Z,12Z,15Z)-Octadecatrienoic acid (R08178, EC 3.1.2.2). Catalysed by acyl-coenzyme A thioesterase 1/2/4: 108825365, 108836470, 108836966, 108844512.
Stearoyl-CoA => Octadecanoic acid. Stearoyl-CoA + H2O <=> CoA + Octadecanoic acid (R08174, EC 3.1.2.2). Catalysed by acyl-coenzyme A thioesterase 1/2/4: 108825365, 108836470, 108836966, 108844512.
Eicosanoyl-CoA => Icosanoic acid. Eicosanoyl-CoA + H2O <=> CoA + Icosanoic acid (R08175, EC 3.1.2.2). Catalysed by acyl-coenzyme A thioesterase 1/2/4: 108825365, 108836470, 108836966, 108844512.
(5Z,8Z,11Z,14Z,17Z)-Icosapentaenoyl-CoA => (5Z,8Z,11Z,14Z,17Z)-Icosapentaenoic acid. (5Z,8Z,11Z,14Z,17Z)-Icosapentaenoyl-CoA + H2O <=> CoA + (5Z,8Z,11Z,14Z,17Z)-Icosapentaenoic acid (R08179, EC 3.1.2.2). Catalysed by acyl-coenzyme A thioesterase 1/2/4: 108825365, 108836470, 108836966, 108844512.
8,11,14-Eicosatrienoyl-CoA => Dihomo-gamma-linolenate. 8,11,14-Eicosatrienoyl-CoA + H2O <=> CoA + Dihomo-gamma-linolenate (R08182, EC 3.1.2.2). Catalysed by acyl-coenzyme A thioesterase 1/2/4: 108825365, 108836470, 108836966, 108844512.
Arachidonyl-CoA => Arachidonate. Arachidonyl-CoA + H2O <=> CoA + Arachidonate (R08183, EC 3.1.2.2). Catalysed by acyl-coenzyme A thioesterase 1/2/4: 108825365, 108836470, 108836966, 108844512.

The pathway described above: Biosynthesis of unsaturated fatty acids - Raphanus sativus (radish)
KEGG pathway rsz01040
Class: Metabolism > Lipid metabolism

Modules complete in this genome:
Fatty acid elongation in endoplasmic reticulum (M00415)
